Organism: Herbiconiux flava. Proteins placed by automatic annotation (unreviewed entries).

Sub-pathway: L-valine from pyruvate
Step 1 of 4: acetolactate synthase (EC 2.2.1.6). Genes: BJ984_003431 (A0A852SU66), BJ984_003432 (A0A852SUG0)
  2 pyruvate + H(+) = (2S)-2-acetolactate + CO2 [RHEA:25249]
Step 2 of 4: ketol-acid reductoisomerase (NADP(+)) (EC 1.1.1.86); ketol-acid reductoisomerase [NAD(P)(+)] (EC 1.1.1.383). Genes: ilvC (BJ984_003430, A0A852SU48)
  (2R)-2,3-dihydroxy-3-methylbutanoate + NADP(+) = (2S)-2-acetolactate + NADPH + H(+) [RHEA:22068]
  (2R,3R)-2,3-dihydroxy-3-methylpentanoate + NADP(+) = (S)-2-ethyl-2-hydroxy-3-oxobutanoate + NADPH + H(+) [RHEA:13493]
Step 3 of 4: dihydroxy-acid dehydratase (EC 4.2.1.9). Genes: ilvD (BJ984_003433, A0A852SU78)
  (2R)-2,3-dihydroxy-3-methylbutanoate = 3-methyl-2-oxobutanoate + H2O [RHEA:24809]
  (2R,3R)-2,3-dihydroxy-3-methylpentanoate = (S)-3-methyl-2-oxopentanoate + H2O [RHEA:27694]
Step 4 of 4: branched-chain-amino-acid transaminase (EC 2.6.1.42). Genes: BJ984_003419 (A0A852STZ0)
  L-isoleucine + 2-oxoglutarate = (S)-3-methyl-2-oxopentanoate + L-glutamate [RHEA:24801]
  L-leucine + 2-oxoglutarate = 4-methyl-2-oxopentanoate + L-glutamate [RHEA:18321]
  L-valine + 2-oxoglutarate = 3-methyl-2-oxobutanoate + L-glutamate [RHEA:24813]

Pathway: L-valine biosynthesis (amino-acid biosynthesis) in Herbiconiux flava.
